# Tryptophan metabolism - Burkholderia stabilis
KEGG pathway bstl00380
Organism: Burkholderia stabilis (Prokaryotes > Bacteria > Betaproteobacteria > Burkholderia)
The steps and any description are KEGG's general ones. This genome's genes are matched to them by orthology.
Class: Metabolism > Amino acid metabolism

[Tryptophan metabolism, tryptophan => kynurenine => 2-aminomuconate (module M00038, complete in this genome)]
(1) L-Tryptophan => L-Formylkynurenine. L-Tryptophan + Oxygen <=> L-Formylkynurenine (R00678, EC 1.13.11.11). Catalysed by tryptophan 2,3-dioxygenase: BBJ41_32965, BBJ41_15910.
(2) L-Formylkynurenine => L-Kynurenine. L-Formylkynurenine + H2O <=> Formate + L-Kynurenine (R01959, EC 3.5.1.9). Catalysed by arylformamidase: BBJ41_03535; arylformamidase: BBJ41_15920.
(3) L-Kynurenine => 3-Hydroxy-L-kynurenine. L-Kynurenine + Oxygen + NADPH + H+ <=> 3-Hydroxy-L-kynurenine + NADP+ + H2O (R01960, EC 1.14.13.9). Catalysed by kynurenine 3-monooxygenase: BBJ41_32970.
(4) 3-Hydroxy-L-kynurenine => 3-Hydroxyanthranilate. 3-Hydroxy-L-kynurenine + H2O <=> 3-Hydroxyanthranilate + L-Alanine (R02668, EC 3.7.1.3). Catalysed by kynureninase: BBJ41_15915, BBJ41_33935.
(5) 3-Hydroxyanthranilate => 2-Amino-3-carboxymuconate semialdehyde. 3-Hydroxyanthranilate + Oxygen <=> 2-Amino-3-carboxymuconate semialdehyde (R02665, EC 1.13.11.6). Catalysed by 3-hydroxyanthranilate 3,4-dioxygenase: BBJ41_33945.
(6) 2-Amino-3-carboxymuconate semialdehyde => 2-Aminomuconate semialdehyde. 2-Amino-3-carboxymuconate semialdehyde <=> 2-Aminomuconate semialdehyde + CO2 (R04323, EC 4.1.1.45). Catalysed by aminocarboxymuconate-semialdehyde decarboxylase: BBJ41_33940.
(7) 2-Aminomuconate semialdehyde => 2-Aminomuconate. 2-Aminomuconate semialdehyde + NAD+ + H2O <=> 2-Aminomuconate + H+ + NADH (R03889, EC 1.2.1.32). Catalysed by aminomuconate-semialdehyde/2-hydroxymuconate-6-semialdehyde dehydrogenase: BBJ41_33975, BBJ41_10505.

[Further reactions]
* 3-Hydroxyanthranilate => Cinnavalininate. 2 3-Hydroxyanthranilate + 4 Oxygen <=> Cinnavalininate + 2 Superoxide + 2 Hydrogen peroxide + 2 H+ (R02670, EC 1.11.1.21, 1.11.1.6). Catalysed by catalase: BBJ41_09655, BBJ41_32415; catalase-peroxidase: BBJ41_08610.
* Indole-3-acetaldehyde => Indole-3-acetate. Indole-3-acetaldehyde + NAD+ + H2O <=> Indole-3-acetate + NADH + H+ (R02678, EC 1.2.1.3). Catalysed by aldehyde dehydrogenase (NAD+): BBJ41_38165, BBJ41_38025, BBJ41_27060, BBJ41_33740, BBJ41_16705, BBJ41_37850, BBJ41_38050, BBJ41_03200, BBJ41_29840.
* L-Tryptophan => (Indol-3-yl)acetamide. L-Tryptophan + Oxygen <=> (Indol-3-yl)acetamide + CO2 + H2O (R00679, EC 1.13.12.3). Catalysed by tryptophan 2-monooxygenase: BBJ41_18175.
* (Indol-3-yl)acetamide => Indole-3-acetate. (Indol-3-yl)acetamide + H2O <=> Indole-3-acetate + Ammonia (R03096, EC 3.5.1.4, 3.5.1.-). Catalysed by amidase: BBJ41_32695, BBJ41_11025, BBJ41_30840, BBJ41_15450, BBJ41_22735, BBJ41_21175, amiE (BBJ41_19565), BBJ41_30245, BBJ41_36825; indoleacetamide hydrolase: BBJ41_32675, BBJ41_35300.
* 3-Indoleacetonitrile => Indole-3-acetate. 3-Indoleacetonitrile + 2 H2O <=> Indole-3-acetate + Ammonia (R03093, EC 3.5.5.1). Catalysed by nitrilase: BBJ41_08725.
* L-Formylkynurenine => Formylanthranilate. L-Formylkynurenine + H2O <=> Formylanthranilate + L-Alanine (R03936, EC 3.7.1.3). Catalysed by kynureninase: BBJ41_15915, BBJ41_33935.
* Formylanthranilate => Anthranilate. Formylanthranilate + H2O <=> Formate + Anthranilate (R00988, EC 3.5.1.9). Catalysed by arylformamidase: BBJ41_03535; arylformamidase: BBJ41_15920.
* L-Kynurenine => Anthranilate. L-Kynurenine + H2O <=> Anthranilate + L-Alanine (R00987, EC 3.7.1.3). Catalysed by kynureninase: BBJ41_15915, BBJ41_33935.
* 3-Hydroxykynurenamine => 4,8-Dihydroxyquinoline. 3-Hydroxykynurenamine + Oxygen <=> 4,8-Dihydroxyquinoline + Ammonia + Hydrogen peroxide (R04907, EC 1.4.3.4). Catalysed by monoamine oxidase: BBJ41_34945, BBJ41_34965.
* 2-Oxoadipate => Glutaryl-CoA. 2-Oxoadipate + CoA + NAD+ <=> Glutaryl-CoA + CO2 + NADH + H+ (R01933, EC 1.2.1.-). Catalysed by dihydrolipoyl dehydrogenase: BBJ41_04560, BBJ41_00365, BBJ41_05910; 2-oxoglutarate dehydrogenase E2 component (dihydrolipoamide succinyltransferase): BBJ41_04565.
* Glutaryl-CoA => Crotonoyl-CoA. Glutaryl-CoA + Electron-transferring flavoprotein <=> Crotonoyl-CoA + Reduced electron-transferring flavoprotein + CO2 (R02488, EC 1.3.8.6). Catalysed by glutaryl-CoA dehydrogenase: BBJ41_08110.
* Crotonoyl-CoA => (S)-3-Hydroxybutanoyl-CoA. (S)-3-Hydroxybutanoyl-CoA <=> Crotonoyl-CoA + H2O (R03026, EC 4.2.1.17). Catalysed by enoyl-CoA hydratase: BBJ41_12480.
* Acetoacetyl-CoA => Acetyl-CoA. 2 Acetyl-CoA <=> CoA + Acetoacetyl-CoA (R00238, EC 2.3.1.9). Catalysed by acetyl-CoA C-acetyltransferase: BBJ41_38130, BBJ41_35580, BBJ41_19790, BBJ41_02430, BBJ41_03045, BBJ41_03080, BBJ41_14910, BBJ41_21405, BBJ41_21435, BBJ41_34810.
* 2-Aminomuconate => gamma-Oxalocrotonate. 2-Aminomuconate + H2O <=> gamma-Oxalocrotonate + Ammonia (R03887, EC 3.5.99.5). Catalysed by 2-aminomuconate deaminase: BBJ41_33950.
* 5-Hydroxy-N-formylkynurenine => 5-Hydroxykynurenine. 5-Hydroxy-N-formylkynurenine + H2O <=> 5-Hydroxykynurenine + Formate (R04911, EC 3.5.1.9). Catalysed by arylformamidase: BBJ41_03535; arylformamidase: BBJ41_15920.
* 5-Hydroxykynurenamine => 4,6-Dihydroxyquinoline. 5-Hydroxykynurenamine + H2O + Oxygen <=> 4,6-Dihydroxyquinoline + Ammonia + Hydrogen peroxide + H2O (R04908, EC 1.4.3.4). Catalysed by monoamine oxidase: BBJ41_34945, BBJ41_34965.
* Serotonin => 5-Hydroxyindoleacetaldehyde. Serotonin + H2O + Oxygen <=> 5-Hydroxyindoleacetaldehyde + Ammonia + Hydrogen peroxide (R02908, EC 1.4.3.4). Catalysed by monoamine oxidase: BBJ41_34945, BBJ41_34965.
* 5-Hydroxyindoleacetaldehyde => 5-Hydroxyindoleacetate. 5-Hydroxyindoleacetaldehyde + NAD+ + H2O <=> 5-Hydroxyindoleacetate + H+ + NADH (R04903, EC 1.2.1.3). Catalysed by aldehyde dehydrogenase (NAD+): BBJ41_38165, BBJ41_38025, BBJ41_27060, BBJ41_33740, BBJ41_16705, BBJ41_37850, BBJ41_38050, BBJ41_03200, BBJ41_29840.
* Tryptamine => Indole-3-acetaldehyde. Tryptamine + H2O + Oxygen <=> Indole-3-acetaldehyde + Ammonia + Hydrogen peroxide (R02173, EC 1.4.3.4). Catalysed by monoamine oxidase: BBJ41_34945, BBJ41_34965.

[Modules complete in this genome]
* Tryptophan metabolism, tryptophan => kynurenine => 2-aminomuconate (M00038)
* NAD biosynthesis, tryptophan => quinolinate => NAD (M00912)
